RNA processing > pre-mRNA splicing > U1/U2/U4/U5-associated Sm accessory ribonucleoprotein complex > component Sm-E
Petunia axillaris, MapMan bin assignment (PLAZA 5.0)

Identifier: 16.2.2.5
Parent bin: RNA processing > pre-mRNA splicing > U1/U2/U4/U5-associated Sm accessory ribonucleoprotein complex

Genes assigned to this bin (2):
- Peaxi162Scf00171g00327
- Peaxi162Scf00643g00641
